Pathway: Stilbenoid, diarylheptanoid and gingerol biosynthesis - Vigna angularis (adzuki bean)
KEGG pathway var00945
Organism: Vigna angularis (adzuki bean) (Eukaryotes > Plants > Eudicots > Pea family)
Derived from the reference map by orthology, which does not show that the pathway is active here.
Class: Metabolism > Biosynthesis of other secondary metabolites

Reactions
Cinnamoyl-CoA => p-Coumaroyl-CoA. Cinnamoyl-CoA + [Reduced NADPH---hemoprotein reductase] + Oxygen <=> p-Coumaroyl-CoA + [Oxidized NADPH---hemoprotein reductase] + H2O (R08815, EC 1.14.14.91). Catalysed by trans-cinnamate 4-monooxygenase: 108325108, 108338193, 108341749.
p-Coumaroyl-CoA => 4-Coumaroylshikimate. p-Coumaroyl-CoA + Shikimate <=> CoA + 4-Coumaroylshikimate (R02416, EC 2.3.1.133). Catalysed by shikimate O-hydroxycinnamoyltransferase: 108320436, 108320670, 108322157, 108327506, 108327969, 108328104, 108332986, 108333279, 108334012, 108340936, 108341411, 108342055, 108344777, 108345150, 108345236, 108346708.
4-Coumaroylshikimate => 5-O-Caffeoylshikimic acid. 4-Coumaroylshikimate + [Reduced NADPH---hemoprotein reductase] + Oxygen <=> 5-O-Caffeoylshikimic acid + [Oxidized NADPH---hemoprotein reductase] + H2O (R06582, EC 1.14.14.96). Catalysed by 5-O-(4-coumaroyl)-D-quinate 3'-monooxygenase: 108346061.
5-O-Caffeoylshikimic acid => Caffeoyl-CoA. 5-O-Caffeoylshikimic acid + CoA <=> Caffeoyl-CoA + Shikimate (R07433, EC 2.3.1.133). Catalysed by shikimate O-hydroxycinnamoyltransferase: 108320436, 108320670, 108322157, 108327506, 108327969, 108328104, 108332986, 108333279, 108334012, 108340936, 108341411, 108342055, 108344777, 108345150, 108345236, 108346708.
Caffeoyl-CoA => Feruloyl-CoA. S-Adenosyl-L-methionine + Caffeoyl-CoA <=> S-Adenosyl-L-homocysteine + Feruloyl-CoA (R01942, EC 2.1.1.104). Catalysed by caffeoyl-CoA O-methyltransferase: 108335258, 108335869, 108336243, 108340257, 108343562, 108344892, 108347170, 108347202, 108347316, 128196442.
p-Coumaroyl-CoA => p-Coumaroyl quinic acid. p-Coumaroyl-CoA + Quinate <=> CoA + p-Coumaroyl quinic acid (R07432, EC 2.3.1.133). Catalysed by shikimate O-hydroxycinnamoyltransferase: 108320436, 108320670, 108322157, 108327506, 108327969, 108328104, 108332986, 108333279, 108334012, 108340936, 108341411, 108342055, 108344777, 108345150, 108345236, 108346708.
p-Coumaroyl quinic acid => Chlorogenate. p-Coumaroyl quinic acid + [Reduced NADPH---hemoprotein reductase] + Oxygen <=> Chlorogenate + [Oxidized NADPH---hemoprotein reductase] + H2O (R04342, EC 1.14.14.96). Catalysed by 5-O-(4-coumaroyl)-D-quinate 3'-monooxygenase: 108346061.
Chlorogenate => Caffeoyl-CoA. Caffeoyl-CoA + Quinate <=> CoA + Chlorogenate (R01945, EC 2.3.1.133). Catalysed by shikimate O-hydroxycinnamoyltransferase: 108320436, 108320670, 108322157, 108327506, 108327969, 108328104, 108332986, 108333279, 108334012, 108340936, 108341411, 108342055, 108344777, 108345150, 108345236, 108346708.
